Organism: Solanum tuberosum. Proteins placed by automatic annotation (unreviewed entries).

Member: UDP-glucose 4-epimerase (EC 5.1.3.2). Genes: LOC102580464 (M1A1V3), PGSC0003DMG400012274 (M1AWM7), StUGE51 (Q6XP48), StUGE45 (Q6XZA0)
  UDP-alpha-D-glucose = UDP-alpha-D-galactose [RHEA:22168]
Other members. Genes: STUGE51 (M0ZTQ1), LOC102603888 (M1BB03), PGSC0003DMG400031399 (M1D3S0)

Pathway: galactose metabolism (carbohydrate metabolism) in Solanum tuberosum.
